L-histidine biosynthesis in Streptomyces azureus

Class: Amino-acid biosynthesis. Proteins placed by automatic annotation (unreviewed entries).

Sub-pathway: L-histidine from 5-phospho-alpha-D-ribose 1-diphosphate
Step 1 of 9: ATP phosphoribosyltransferase (EC 2.4.2.17). Genes: hisG (SAZU_1692, A0A0K8PGE1)
  1-(5-phospho-beta-D-ribosyl)-ATP + diphosphate = 5-phospho-alpha-D-ribose 1-diphosphate + ATP [RHEA:18473]
Step 2 of 9: phosphoribosyl-ATP diphosphatase (EC 3.6.1.31). Genes: hisE (SAZU_1693, A0A0K8PGE5)
  1-(5-phospho-beta-D-ribosyl)-ATP + H2O = 1-(5-phospho-beta-D-ribosyl)-5'-AMP + diphosphate + H(+) [RHEA:22828]
Step 3 of 9: phosphoribosyl-AMP cyclohydrolase (EC 3.5.4.19); phosphoribosyl-ATP diphosphatase (EC 3.6.1.31). Genes: hisI (SAZU_1949, A0A0K8PH46)
  1-(5-phospho-beta-D-ribosyl)-5'-AMP + H2O = 1-(5-phospho-beta-D-ribosyl)-5-[(5-phospho-beta-D-ribosylamino)methylideneamino]imidazole-4-carboxamide [RHEA:20049]
  1-(5-phospho-beta-D-ribosyl)-ATP + H2O = 1-(5-phospho-beta-D-ribosyl)-5'-AMP + diphosphate + H(+) [RHEA:22828]
Step 4 of 9: 1-(5-phosphoribosyl)-5-[(5-phosphoribosylamino)methylideneamino]imidazole-4-carboxamide isomerase (EC 5.3.1.16); phosphoribosylanthranilate isomerase (EC 5.3.1.24). Genes: priA (SAZU_1945, A0A0K8PHJ9)
  1-(5-phospho-beta-D-ribosyl)-5-[(5-phospho-beta-D-ribosylamino)methylideneamino]imidazole-4-carboxamide = 5-[(5-phospho-1-deoxy-D-ribulos-1-ylimino)methylamino]-1-(5-phospho-beta-D-ribosyl)imidazole-4-carboxamide [RHEA:15469]
  N-(5-phospho-beta-D-ribosyl)anthranilate = 1-(2-carboxyphenylamino)-1-deoxy-D-ribulose 5-phosphate [RHEA:21540]
Step 5 of 9: imidazole glycerol-phosphate synthase (EC 4.3.2.10). Genes: hisF (SAZU_1947, A0A0K8PH38)
  5-[(5-phospho-1-deoxy-D-ribulos-1-ylimino)methylamino]-1-(5-phospho-beta-D-ribosyl)imidazole-4-carboxamide + L-glutamine = D-erythro-1-(imidazol-4-yl)glycerol 3-phosphate + 5-amino-1-(5-phospho-beta-D-ribosyl)imidazole-4-carboxamide + L-glutamate + H(+) [RHEA:24793]
Step 5 of 9: imidazole glycerol-phosphate synthase (EC 4.3.2.10); glutaminase (EC 3.5.1.2). Genes: hisH (SAZU_1944, A0A0K8PH43)
  5-[(5-phospho-1-deoxy-D-ribulos-1-ylimino)methylamino]-1-(5-phospho-beta-D-ribosyl)imidazole-4-carboxamide + L-glutamine = D-erythro-1-(imidazol-4-yl)glycerol 3-phosphate + 5-amino-1-(5-phospho-beta-D-ribosyl)imidazole-4-carboxamide + L-glutamate + H(+) [RHEA:24793]
  L-glutamine + H2O = L-glutamate + NH4(+) [RHEA:15889]
Step 6 of 9: imidazoleglycerol-phosphate dehydratase (EC 4.2.1.19). Genes: hisB (SAZU_1942, A0A0K8PH33)
  D-erythro-1-(imidazol-4-yl)glycerol 3-phosphate = 3-(imidazol-4-yl)-2-oxopropyl phosphate + H2O [RHEA:11040]
Step 7 of 9: histidinol-phosphate transaminase (EC 2.6.1.9). Genes: hisC (SAZU_1941, A0A0K8PII0)
  L-histidinol phosphate + 2-oxoglutarate = 3-(imidazol-4-yl)-2-oxopropyl phosphate + L-glutamate [RHEA:23744]
Step 8 of 9: histidinol-phosphatase (EC 3.1.3.15). Genes: SAZU_5700 (A0A0K8PSE8)
  L-histidinol phosphate + H2O = L-histidinol + phosphate [RHEA:14465]
Step 9 of 9: histidinol dehydrogenase (EC 1.1.1.23). Genes: hisD (SAZU_1940, A0A0K8PHJ7)
  L-histidinol + 2 NAD(+) + H2O = L-histidine + 2 NADH + 3 H(+) [RHEA:20641]
